IMP biosynthesis via salvage pathway in Collinsella aerofaciens ATCC 25986

Class: Purine metabolism. Proteins placed by automatic annotation (unreviewed entries).

Sub-pathway: IMP from hypoxanthine
Step 1 of 1: hypoxanthine phosphoribosyltransferase (EC 2.4.2.8). Genes: hpt (GXM19_07625, A4EB63)
  IMP + diphosphate = hypoxanthine + 5-phospho-alpha-D-ribose 1-diphosphate [RHEA:17973]
  GMP + diphosphate = guanine + 5-phospho-alpha-D-ribose 1-diphosphate [RHEA:25424]
